DNA replication in Marnyiella aurantia

Class: Genetic information processing. Proteins placed by automatic annotation (unreviewed entries).

Other members. Genes: H2507_09870 (A0A7D7QWZ9)
